Pathway: Cobalamin transport and metabolism - Chlorella variabilis
KEGG pathway cvr04980
Organism: Chlorella variabilis (Eukaryotes > Plants > Green algae > Trebouxiophyceae)
Genes are placed on KEGG's reference pathway by orthology. The organism may not use every step.
Class: Organismal Systems > Digestive system

## Interactions and regulation (reference wiring, genes placed by orthology)
CHLNCDRAFT_49309 [MMAB] activates Cob(II)alamin by binding.
Cobamide coenzyme activates CHLNCDRAFT_18280 [MUT].
Cobamide coenzyme binds CHLNCDRAFT_21255 [MMAA].
CHLNCDRAFT_21255 [MMAA] binds CHLNCDRAFT_18280 [MUT].
Cob(II)alamin binds CHLNCDRAFT_133264 [MMADHC].
Cob(II)alamin activates CHLNCDRAFT_133264 [MMADHC] by binding.
CHLNCDRAFT_133264 [MMADHC] changes state to Cob(II)alamin.

## Genes
CHLNCDRAFT_140333: hypothetical protein [K14617]
CHLNCDRAFT_133264: hypothetical protein [K26006]
CHLNCDRAFT_49309: hypothetical protein [K00798; EC 2.5.1.17]
CHLNCDRAFT_21255: hypothetical protein [K07588; EC 3.6.5.-]
CHLNCDRAFT_18280: hypothetical protein [K01847; EC 5.4.99.2]
CHLNCDRAFT_36916: hypothetical protein [K00548; EC 2.1.1.13]
CHLNCDRAFT_37749: hypothetical protein [K00548; EC 2.1.1.13]
CHLNCDRAFT_55718: hypothetical protein [K00548; EC 2.1.1.13]
